# MAPK signaling pathway - Lepidochelys kempii (Atlantic ridley)
KEGG pathway lkp04010
Organism: Lepidochelys kempii (Atlantic ridley) (Eukaryotes > Animals > Reptiles > Testudines)
Derived from the reference map by orthology, which does not show that the pathway is active here.
Only part of this genome's gene assignments is listed here.
Class: Environmental Information Processing > Signal transduction

## Interactions and regulation (reference wiring, genes placed by orthology)
  Key: -> activation, -| inhibition, => induced expression, =| repressed expression, --- binding, -+- dissociation, ..> indirect effect, -/- lost interaction, ... state change.
  3',5'-Cyclic AMP -> RAPGEF2; 140900691 [PKA]/140900709 [PKA]
  RAPGEF2 -> HRAS group (HRAS, KRAS, NRAS, RRAS, RRAS2, MRAS)
  HRAS group -> BRAF; RAF1; ARAF
  ARAF -> MAP2K1; MAP2K2 (phosphorylation)
  MAP2K2 phosphorylates MAPK1/MAPK3
  MAPK1/MAPK3 --- LAMTOR3
  MAPK1/MAPK3 phosphorylates MAPT, STMN1, 140913609 [PLA2G4] group (140913609 [PLA2G4], 140913612 [PLA2G4], 140913863 [PLA2G4], 140913865 [PLA2G4]), MKNK2/MKNK1, RPS6KA1 group (RPS6KA1, RPS6KA2, RPS6KA3, RPS6KA6), ELK1, ELK4 and the complex of MYC + MAX
  LAMTOR3 --- MAP2K1; MAP2K2
  MAP2K1 phosphorylates MAPK1/MAPK3
  RPS6KA1 group phosphorylates ATF4
  MKNK2/MKNK1 phosphorylates ATF4
  RAF1 phosphorylates MAP2K1 and MAP2K2
  BRAF phosphorylates MAP2K1 and MAP2K2
  140900691 [PKA]/140900709 [PKA] phosphorylates RAP1B
  RAP1B -> BRAF
  Diacylglycerol -> PRKCA/PRKCB/PRKCG; 140900691 [PKA]/140900709 [PKA]
  PRKCA/PRKCB/PRKCG phosphorylates HRAS group and RAF1
  CACNA1A group (CACNA1A, CACNA1B, CACNA1C, CACNA1D, CACNA1E, CACNA1G, CACNA1H, CACNA1I, CACNA1S, CACNA2D1, CACNA2D2, CACNA2D3, CACNA2D4, CACNG1, CACNG3, CACNG4, CACNG5, CACNG6, CACNG7, 140901891 [CACNA1F]) is linked to RASGRF1/RASGRF2 and RASGRP1/RASGRP2/RASGRP3 via Calcium cation
  RASGRP1/RASGRP2/RASGRP3 -> HRAS group
  RASGRF1/RASGRF2 -> HRAS group
  EGF group (EGF, EREG, AREG, FGF1, FGF2, FGF7, FGF22, FGF17, FGF6, FGF9, FGF20, FGF5, FGF10, FGF3, FGF4, FGF8, FGF18, FGF16, FGF19, FGF23, NGF, BDNF, NTF3, INS, IGF1, IGF2, PDGFA, PDGFB, PDGFD, PDGFC, KITLG, VEGFA, VEGFB, PGF, VEGFD, VEGFC, HGF, ANGPT1, ANGPT2, ANGPT4, EFNA3, EFNA4, EFNA1, EFNA2, EFNA5, GDNF, NRTN, ARTN, PSPN, 140901961 [PGF], 140900407 [ANGPT2]) -> EGFR group (EGFR, ERBB2, ERBB3, ERBB4, FGFR1, FGFR2, FGFR3, FGFR4, NGFR, NTRK1, NTRK2, INSR, IGF1R, PDGFRA, PDGFRB, CSF1R, KIT, FLT3, FLT1, FLT4, KDR, MET, TEK, EPHA2, RET, 140907880 [NGFR], 140917713 [FLT1])
  GNG12/140900915 [GNG12] -> RASA2
  RASA2 -| HRAS group
  SOS1/SOS2 --- GRB2
  SOS1/SOS2 -> HRAS group
  GRB2 --- EGFR group
  NF1 -| HRAS group
  RASA1 -| HRAS group
  PTPN5/DUSP3 -| MAPK1/MAPK3 (dephosphorylation)
  DUSP1 group (DUSP1, DUSP16, DUSP2, DUSP4, DUSP8, DUSP7, DUSP5, DUSP6, DUSP10) -| MAPK1/MAPK3 (dephosphorylation)
  PPP3CC group (PPP3CC, PPP3CA, PPP3CB, PPP3R1) dephosphorylates NFATC1 and NFATC3
  the complex of ELK4 + ELK1 => FOS
  RAC1 group (RAC1, CDC42, RAC2, RAC3) -> PAK2
  PAK2 phosphorylates MAP3K2/MAP3K3/140907834 [MAP3K3]
  MAP3K9/MAP3K10/MAP3K21 phosphorylates MAP2K7
  MAP2K7 --- MAPK8IP3
  MAP2K7 phosphorylates MAPK10/MAPK8/MAPK9
  MAPK10/MAPK8/MAPK9 --- MAPK8IP3; CRKL/CRK/140912270 [CRK]
  MAPK10/MAPK8/MAPK9 phosphorylates JUN/FOS, JUND and ELK1
  MAPK10/MAPK8/MAPK9 -| NFATC1; NFATC3 (phosphorylation)
  PPM1N/PPM1A -| MAP2K3; MAP2K6; MAP2K7; MAP2K4 (dephosphorylation)
  MAP2K4 --- MAPK8IP3; CRKL/CRK/140912270 [CRK]; FLNA; ARRB1
  MAP2K4 phosphorylates MAPK10/MAPK8/MAPK9
  MAP2K6 phosphorylates MAPK14 group (MAPK14, MAPK13, MAPK11, MAPK12)
  MAPK14 group phosphorylates ATF2, ELK1, ELK4, MAX, MEF2C, MAPKAPK5, MAPKAPK2/MAPKAPK3, RPS6KA4 and CDC25B
  RPS6KA4 phosphorylates ATF4
  MAPKAPK2/MAPKAPK3 phosphorylates HSPB1 and ATF4
  MAPKAPK5 phosphorylates HSPB1
  MAP2K3 phosphorylates MAPK14 group
  MAPK8IP1 --- MAPK10/MAPK8/MAPK9; MAP2K7; MAP3K11
  MAP3K11 --- MAPK8IP3
  MAP3K11 phosphorylates MAP2K7
  DUSP16 group (DUSP16, DUSP2, DUSP4, DUSP8, DUSP7, DUSP5, DUSP10) -| MAPK10/MAPK8/MAPK9; MAPK14 group (dephosphorylation)
  MECOM -| MAPK10/MAPK8/MAPK9
  FASLG -> FAS
  TGFB1/TGFB2/TGFB3 -> TGFBR2/TGFBR1/140895462 [TGFBR2]
  Lipopolysaccharide -> CD14
  CD14 ..> TAB1
  TAB1 -> MAP3K7
  MAP3K7 phosphorylates MAP3K14, CHUK/IKBKB/IKBKG, MAP2K3, MAP2K6 and NLK/140912282 [NLK]
  CHUK/IKBKB/IKBKG ..> NFKB1/NFKB2/RELA
  MAP3K14 ..> NFKB1/NFKB2/RELA
  MAP3K14 phosphorylates CHUK/IKBKB/IKBKG
  TNFRSF1A is linked to TRADD (relation type not given)
  TRADD -> TRAF2
  TRADD -> CASP3 (indirect effect)
  CASP3 -> STK4; PAK2
  TRAF2 -> MAP4K2; MAP3K5; TAB1
  MAP3K5 phosphorylates MAP2K3 and MAP2K6
  IL1RAP/140914239 [IL1R1] -> MYD88
  MYD88 -> IRAK1/IRAK4
  IRAK1/IRAK4 -> TRAF6 (indirect effect)
  TRAF6 --- TAB1
  MAP3K20 phosphorylates MAP2K7
  AKT2/AKT3/AKT1 -| MAP3K5; MAP2K4 (phosphorylation)
  PTPN5/DUSP3 -| MAPK10/MAPK8/MAPK9; MAPK14 group (dephosphorylation)
  GADD45B/GADD45G/GADD45A -> MAP3K4
  MAP3K4 -> MAP2K3; MAP2K6 (phosphorylation)
  TAB2 --- TRAF6
  TAB2 -> MAP3K7
  TAOK3/TAOK1/TAOK2 -> MAP2K3; MAP2K6 (phosphorylation)
  PPM1B -| MAP3K7 (dephosphorylation)
  PPP5C -| MAP3K5 (dephosphorylation)

## Genes
  CASP3 (140910562): caspase 3 [K02187; EC 3.4.22.56]
  NFKB1 (140910269): nuclear factor NF-kappa-B p105 subunit [K02580]
  NGF (140901174): nerve growth factor, beta [K02582]
  NGFR (140903850): tumor necrosis factor receptor superfamily member 16 [K02583]
  140907880: tumor necrosis factor receptor superfamily member 16 [K02583]
  PRKCA (140898017): classical protein kinase C alpha type [K02677; EC 2.7.11.13]
  HRAS (140912550): GTPase HRas [K02833]
  SOS1 (140909758): son of sevenless [K03099]
  SOS2 (140913544): son of sevenless [K03099]
  TNFRSF1A (140897355): tumor necrosis factor receptor superfamily member 1A [K03158]
  TRADD (140896176): tumor necrosis factor receptor type 1-associated DEATH domain protein [K03171]
  TRAF2 (140899169): TNF receptor-associated factor 2 [K03173; EC 2.3.2.27]
  TRAF6 (140912842): TNF receptor-associated factor 6 [K03175; EC 2.3.2.27]
  NTRK1 (140902893): neurotrophic tyrosine kinase receptor type 1 [K03176; EC 2.7.10.1]
  CACNA1A (140901051): voltage-dependent calcium channel P/Q type alpha-1A [K04344]
  140900691: cAMP-dependent protein kinase catalytic subunit alpha-like [K04345; EC 2.7.11.11]
  140900709: cAMP-dependent protein kinase catalytic subunit alpha [K04345; EC 2.7.11.11]
  140900915: guanine nucleotide-binding protein G(I)/G(S)/G(O) subunit gamma-12 [K04347]
  GNG12 (140916180): guanine nucleotide-binding protein G(I)/G(S)/G(O) subunit gamma-12 [K04347]
  PPP3CC (140903677): serine/threonine-protein phosphatase 2B catalytic subunit [K04348; EC 3.1.3.16]
  PPP3CA (140910266): serine/threonine-protein phosphatase 2B catalytic subunit [K04348; EC 3.1.3.16]
  PPP3CB (140914597): serine/threonine-protein phosphatase 2B catalytic subunit [K04348; EC 3.1.3.16]
  RASGRF1 (140895161): Ras-specific guanine nucleotide-releasing factor 1 [K04349]
  RASGRP1 (140913111): RAS guanyl-releasing protein 1 [K04350]
  RASA1 (140911423): Ras GTPase-activating protein 1 [K04352]
  BDNF (140912763): brain-derived neurotrophic factor [K04355]
  NTF3 (140906026): neurotrophin 3 [K04356]
  EGF (140910308): epidermal growth factor [K04357]
  FGF7 (140894965): fibroblast growth factor [K04358]
  FGF22 (140903143): fibroblast growth factor [K04358]
  FGF17 (140903448): fibroblast growth factor [K04358]
  FGF6 (140905937): fibroblast growth factor [K04358]
  FGF9 (140909834): fibroblast growth factor [K04358]
  FGF20 (140909994): fibroblast growth factor [K04358]
  FGF5 (140910165): fibroblast growth factor [K04358]
  FGF10 (140911254): fibroblast growth factor [K04358]
  FGF3 (140913601): fibroblast growth factor [K04358]
  FGF4 (140913848): fibroblast growth factor [K04358]
  FGF8 (140915398): fibroblast growth factor [K04358]
  FGF18 (140916521): fibroblast growth factor [K04358]
  FGF16 (140916951): fibroblast growth factor [K04358]
  PDGFA (140918217): platelet-derived growth factor subunit A [K04359]
  NTRK2 (140911623): neurotrophic tyrosine kinase receptor type 2 [K04360; EC 2.7.10.1]
  EGFR (140907268): epidermal growth factor receptor [K04361; EC 2.7.10.1]
  FGFR1 (140903655): fibroblast growth factor receptor 1 [K04362; EC 2.7.10.1]
  PDGFRA (140910620): platelet-derived growth factor receptor alpha [K04363; EC 2.7.10.1]
  GRB2 (140898325): growth factor receptor-bound protein 2 [K04364]
  BRAF (140902371): B-Raf proto-oncogene serine/threonine-protein kinase [K04365; EC 2.7.11.1]
  RAF1 (140914447): RAF proto-oncogene serine/threonine-protein kinase [K04366; EC 2.7.11.1]
  MAP2K1 (140895107): mitogen-activated protein kinase kinase 1 [K04368; EC 2.7.12.2]
  MAP2K2 (140903397): mitogen-activated protein kinase kinase 2 [K04369; EC 2.7.12.2]
  LAMTOR3 (140910263): ragulator complex protein LAMTOR3 [K04370]
  MAPK1 (140898836): mitogen-activated protein kinase 1/3 [K04371; EC 2.7.11.24]
  MAPK3 (140912264): mitogen-activated protein kinase 1/3 [K04371; EC 2.7.11.24]
  MKNK2 (140903347): MAP kinase interacting serine/threonine kinase [K04372; EC 2.7.11.1]
  MKNK1 (140916325): MAP kinase interacting serine/threonine kinase [K04372; EC 2.7.11.1]
  RPS6KA1 (140900297): ribosomal protein S6 kinase alpha-1/2/3/6 [K04373; EC 2.7.11.1]
  RPS6KA2 (140909188): ribosomal protein S6 kinase alpha-1/2/3/6 [K04373; EC 2.7.11.1]
  RPS6KA3 (140916095): ribosomal protein S6 kinase alpha-1/2/3/6 [K04373; EC 2.7.11.1]
  RPS6KA6 (140917645): ribosomal protein S6 kinase alpha-1/2/3/6 [K04373; EC 2.7.11.1]
  ATF4 (140904459): cyclic AMP-dependent transcription factor ATF-4 [K04374]
  ELK1 (140902110): ETS domain-containing protein Elk-1 [K04375]
  ELK4 (140901442): ETS domain-containing protein Elk-4 [K04376]
  MYC (140906361): Myc proto-oncogene protein [K04377]
  FOS (140913218): proto-oncogene protein c-fos [K04379]
  MAPT (140903744): microtubule-associated protein tau [K04380]
  STMN1 (140900426): stathmin 1 [K04381]
  140914239: interleukin-1 receptor-like 2 [K04386]
  140895462: TGF-beta receptor type-2 [K04388; EC 2.7.11.30]
  TGFBR2 (140907435): TGF-beta receptor type-2 [K04388; EC 2.7.11.30]
  FASLG (140916536): tumor necrosis factor ligand superfamily member 6 [K04389]
  FAS (140914877): tumor necrosis factor receptor superfamily member 6 [K04390]
  CD14 (140916524): monocyte differentiation antigen CD14 [K04391]
  RAC1 (140918239): Ras-related C3 botulinum toxin substrate 1 [K04392]
  CDC42 (140900162): cell division control protein 42 [K04393]
  GADD45B (140903170): growth arrest and DNA-damage-inducible protein [K04402]
  GADD45G (140912080): growth arrest and DNA-damage-inducible protein [K04402]
  GADD45A (140916183): growth arrest and DNA-damage-inducible protein [K04402]
  TAB1 (140904281): TAK1-binding protein 1 [K04403]
  TAB2 (140909100): TAK1-binding protein 2 [K04404]
  MAP4K3 (140909759): mitogen-activated protein kinase kinase kinase kinase 3 [K04406; EC 2.7.11.1]
  MAP4K4 (140914292): mitogen-activated protein kinase kinase kinase kinase 4 [K04407; EC 2.7.11.1]
  NRK (140916705): mitogen-activated protein kinase kinase kinase kinase 4 [K04407; EC 2.7.11.1]
  PAK2 (140917467): p21-activated kinase 2 [K04410; EC 2.7.11.1]
  STK4 (140897278): serine/threonine kinase 4 [K04411]
  MAP4K2 (140914365): mitogen-activated protein kinase kinase kinase kinase 2 [K04414; EC 2.7.11.1]
  MAP3K9 (140912986): mitogen-activated protein kinase kinase kinase 9 [K04417; EC 2.7.11.25]
  MAP3K10 (140902009): mitogen-activated protein kinase kinase kinase 10 [K04418; EC 2.7.11.25]
  MAP3K11 (140914373): mitogen-activated protein kinase kinase kinase 11 [K04419; EC 2.7.11.25]
  MAP3K2 (140895413): mitogen-activated protein kinase kinase kinase 2 [K04420; EC 2.7.11.25]
  MAP3K3 (140904017): mitogen-activated protein kinase kinase kinase 3 [K04421; EC 2.7.11.25]
  140907834: mitogen-activated protein kinase kinase kinase 3 [K04421; EC 2.7.11.25]
  MAP3K20 (140895649): sterile alpha motif and leucine zipper containing kinase AZK [K04424; EC 2.7.11.25]
  MAP3K5 (140909047): mitogen-activated protein kinase kinase kinase 5 [K04426; EC 2.7.11.25]
  MAP3K7 (140908862): mitogen-activated protein kinase kinase kinase 7 [K04427; EC 2.7.11.25]
  MAP3K4 (140909173): mitogen-activated protein kinase kinase kinase 4 [K04428; EC 2.7.11.25]
  TAOK3 (140898575): thousand and one amino acid protein kinase [K04429; EC 2.7.11.1]
  TAOK1 (140899819): thousand and one amino acid protein kinase [K04429; EC 2.7.11.1]
  TAOK2 (140912277): thousand and one amino acid protein kinase [K04429; EC 2.7.11.1]
  MAP2K4 (140897544): mitogen-activated protein kinase kinase 4 [K04430; EC 2.7.12.2]
  MAP2K7 (140900980): mitogen-activated protein kinase kinase 7 [K04431; EC 2.7.12.2]
  MAP2K3 (140918137): mitogen-activated protein kinase kinase 3 [K04432; EC 2.7.12.2]
  MAP2K6 (140898194): mitogen-activated protein kinase kinase 6 [K04433; EC 2.7.12.2]
  MAPK8IP1 (140912886): mitogen-activated protein kinase 8 interacting protein 1 [K04434]
  MAPK8IP3 (140918480): mitogen-activated protein kinase 8 interacting protein 3 [K04436]
  FLNA (140902340): filamin-A [K04437]
  CRKL (140898481): C-crk adapter molecule crk [K04438]
  CRK (140899735): C-crk adapter molecule crk [K04438]
  140912270: C-crk adapter molecule crk [K04438]
  ARRB1 (140907583): beta-arrestin [K04439]
  MAPK10 (140910200): mitogen-activated protein kinase 8/9/10 (c-Jun N-terminal kinase) [K04440; EC 2.7.11.24]
  MAPK8 (140914654): mitogen-activated protein kinase 8/9/10 (c-Jun N-terminal kinase) [K04440; EC 2.7.11.24]
  MAPK9 (140915584): mitogen-activated protein kinase 8/9/10 (c-Jun N-terminal kinase) [K04440; EC 2.7.11.24]
  MAPK14 (140901296): p38 MAP kinase [K04441; EC 2.7.11.24]
  MAPK13 (140901317): p38 MAP kinase [K04441; EC 2.7.11.24]
  MAPK11 (140905274): p38 MAP kinase [K04441; EC 2.7.11.24]
  MAPK12 (140905275): p38 MAP kinase [K04441; EC 2.7.11.24]
  MAPKAPK5 (140898566): mitogen-activated protein kinase-activated protein kinase 5 [K04442; EC 2.7.11.1]
  MAPKAPK2 (140901256): mitogen-activated protein kinase-activated protein kinase 2 [K04443; EC 2.7.11.1]
  MAPKAPK3 (140914510): mitogen-activated protein kinase-activated protein kinase 3 [K04444; EC 2.7.11.1]
  NFATC1 (140906902): nuclear factor of activated T-cells, cytoplasmic 1 [K04446]
  JUN (140916229): transcription factor AP-1 [K04448]
  JUND (140903031): transcription factor jun-D [K04449]
  ATF2 (140895663): cyclic AMP-dependent transcription factor ATF-2 [K04450]
  MAX (140912399): Max protein [K04453]
  MEF2C (140911427): MADS-box transcription enhancer factor 2C [K04454]
  HSPB1 (140899573): heat shock protein beta-1 [K04455]
  AKT2 (140902128): RAC serine/threonine-protein kinase [K04456; EC 2.7.11.1]
  AKT3 (140909290): RAC serine/threonine-protein kinase [K04456; EC 2.7.11.1]
  AKT1 (140913426): RAC serine/threonine-protein kinase [K04456; EC 2.7.11.1]
  PPM1N (140902382): protein phosphatase 1A [K04457; EC 3.1.3.16]
  PPM1A (140913468): protein phosphatase 1A [K04457; EC 3.1.3.16]
  DUSP16 (140899704): dual specificity protein phosphatase [K04459; EC 3.1.3.16, 3.1.3.48]
  DUSP2 (140903533): dual specificity protein phosphatase [K04459; EC 3.1.3.16, 3.1.3.48]
  DUSP4 (140910059): dual specificity protein phosphatase [K04459; EC 3.1.3.16, 3.1.3.48]
  DUSP8 (140912586): dual specificity protein phosphatase [K04459; EC 3.1.3.16, 3.1.3.48]
  DUSP7 (140914500): dual specificity protein phosphatase [K04459; EC 3.1.3.16, 3.1.3.48]
  DUSP5 (140915039): dual specificity protein phosphatase [K04459; EC 3.1.3.16, 3.1.3.48]
  PPP5C (140902334): serine/threonine-protein phosphatase 5 [K04460; EC 3.1.3.16]
  PPM1B (140909548): protein phosphatase 1B [K04461; EC 3.1.3.16]
  MECOM (140917187): [histone H3]-lysine9 N-methyltransferase (ecotropic virus integration site 1 protein) [K04462; EC 2.1.1.367]
  NR4A1 (140900794): nuclear receptor subfamily 4 group A member 1 [K04465]
  MAP3K14 (140903975): mitogen-activated protein kinase kinase kinase 14 [K04466; EC 2.7.11.25]
  CHUK (140914683): inhibitor of nuclear factor kappa-B kinase subunit alpha [K04467; EC 2.7.11.10]
  NLK (140899737): nemo like kinase [K04468; EC 2.7.11.24]
  140912282: nemo like kinase [K04468; EC 2.7.11.24]
  NFKB2 (140914626): nuclear factor of kappa light polypeptide gene enhancer in B-cells 2 [K04469]
  INS (140913822): insulin [K04526]
  INSR (140903079): insulin receptor [K04527; EC 2.7.10.1]
  TGFBR1 (140907192): TGF-beta receptor type-1 [K04674; EC 2.7.11.30]
  IL1RAP (140917044): interleukin 1 receptor accessory protein [K04723]
  MYD88 (140907832): myeloid differentiation primary response protein MyD88 [K04729]
  IRAK1 (140902015): interleukin-1 receptor-associated kinase 1 [K04730; EC 2.7.11.1]
  IRAK4 (140905196): interleukin-1 receptor-associated kinase 4 [K04733; EC 2.7.11.1]
  RELA (140914264): transcription factor p65 [K04735]
  CACNA1B (140899085): voltage-dependent calcium channel N type alpha-1B [K04849]
  CACNA1C (140901398): voltage-dependent calcium channel L type alpha-1C [K04850]
  CACNA1D (140914222): voltage-dependent calcium channel L type alpha-1D [K04851]
  CACNA1E (140915930): voltage-dependent calcium channel R type alpha-1E [K04852]
  140901891: voltage-dependent calcium channel L type alpha-1F [K04853]
  CACNA1G (140897646): voltage-dependent calcium channel T type alpha-1G [K04854]
  CACNA1H (140918099): voltage-dependent calcium channel T type alpha-1H [K04855]
  CACNA1I (140904466): voltage-dependent calcium channel T type alpha-1I [K04856]
  CACNA1S (140901395): voltage-dependent calcium channel L type alpha-1S [K04857]
  CACNA2D1 (140905387): voltage-dependent calcium channel alpha-2/delta-1 [K04858]
  CACNA2D2 (140914536): voltage-dependent calcium channel alpha-2/delta-2 [K04859]
  CACNA2D3 (140914215): voltage-dependent calcium channel alpha-2/delta-3 [K04860]
  CACNA2D4 (140908247): voltage-dependent calcium channel alpha-2/delta-4 [K04861]
  CACNG1 (140897786): voltage-dependent calcium channel gamma-1 [K04866]
  CACNG3 (140917847): voltage-dependent calcium channel gamma-3 [K04868]
  CACNG4 (140897739): voltage-dependent calcium channel gamma-4 [K04869]
  CACNG5 (140897638): voltage-dependent calcium channel gamma-5 [K04870]
  CACNG6 (140902250): voltage-dependent calcium channel gamma-6 [K04871]
  CACNG7 (140902247): voltage-dependent calcium channel gamma-7 [K04872]
  ERBB2 (140903823): receptor tyrosine-protein kinase erbB-2 [K05083; EC 2.7.10.1]
  ERBB3 (140900788): receptor tyrosine-protein kinase erbB-3 [K05084; EC 2.7.10.1]
  ERBB4 (140895870): receptor tyrosine-protein kinase erbB-4 [K05085; EC 2.7.10.1]
  IGF1R (140895067): insulin-like growth factor 1 receptor [K05087; EC 2.7.10.1]
  PDGFRB (140915562): platelet-derived growth factor receptor beta [K05089; EC 2.7.10.1]
  CSF1R (140915563): macrophage colony-stimulating factor 1 receptor [K05090; EC 2.7.10.1]
  KIT (140910619): proto-oncogene tyrosine-protein kinase Kit [K05091; EC 2.7.10.1]
  FLT3 (140901989): fms-related tyrosine kinase 3 [K05092; EC 2.7.10.1]
  FGFR2 (140914983): fibroblast growth factor receptor 2 [K05093; EC 2.7.10.1]
  FGFR3 (140910824): fibroblast growth factor receptor 3 [K05094; EC 2.7.10.1]
  FGFR4 (140915482): fibroblast growth factor receptor 4 [K05095; EC 2.7.10.1]
  FLT1 (140910245): FMS-like tyrosine kinase 1 [K05096; EC 2.7.10.1]
  140917713: FMS-like tyrosine kinase 1 [K05096; EC 2.7.10.1]
  FLT4 (140915567): FMS-like tyrosine kinase 4 [K05097; EC 2.7.10.1]
  KDR (140910618): kinase insert domain protein receptor [K05098; EC 2.7.10.1]
  MET (140905240): proto-oncogene tyrosine-protein kinase Met [K05099; EC 2.7.10.1]
  EPHA2 (140900032): Eph receptor A2 [K05103; EC 2.7.10.1]
  TEK (140911773): endothelial-specific receptor tyrosine kinase [K05121; EC 2.7.10.1]
  RET (140914717): proto-oncogene tyrosine-protein kinase Ret [K05126; EC 2.7.10.1]
  VEGFA (140909365): vascular endothelial growth factor A [K05448]
  VEGFB (140914294): vascular endothelial growth factor A [K05448]
  VEGFD (140905185): vascular endothelial growth factor C/D [K05449]
  VEGFC (140910541): vascular endothelial growth factor C/D [K05449]
  PDGFD (140909356): platelet derived growth factor C/D [K05450]
  PDGFC (140910479): platelet derived growth factor C/D [K05450]
  GDNF (140911221): glial cell derived neurotrophic factor [K05452]
  IGF1 (140902894): insulin-like growth factor 1 [K05459]
  HGF (140905385): hepatocyte growth factor [K05460]
  KITLG (140905048): KIT ligand [K05461]
  EFNA3 (140902632): ephrin-A [K05462]
  EFNA4 (140902633): ephrin-A [K05462]
  EFNA1 (140902634): ephrin-A [K05462]
  EFNA2 (140903366): ephrin-A [K05462]
  EFNA5 (140911488): ephrin-A [K05462]
  ANGPT1 (140906427): angiopoietin 1 [K05465]
  140900407: angiopoietin 2 [K05466]
  ANGPT2 (140908648): angiopoietin 2 [K05466]
  ANGPT4 (140896683): angiopoietin 4 [K05467]
  CDC25B (140910921): M-phase inducer phosphatase 2 [K05866; EC 3.1.3.48]
  PPP3R1 (140909651): serine/threonine-protein phosphatase 2B regulatory subunit [K06268]
  IKBKB (140903557): inhibitor of nuclear factor kappa-B kinase subunit beta [K07209; EC 2.7.11.10]
  IKBKG (140902177): inhibitor of nuclear factor kappa-B kinase subunit gamma [K07210]
  KRAS (140900502): GTPase KRas [K07827]
  NRAS (140901405): GTPase NRas [K07828]
  RRAS (140902077): Ras-related protein R-Ras2 [K07830]
  RRAS2 (140912666): Ras-related protein R-Ras2 [K07830]
  MRAS (140895423): Ras-related protein M-Ras [K07831]
  RAP1B (140905134): Ras-related protein Rap-1B [K07836]
  RAC2 (140903786): Ras-related C3 botulinum toxin substrate 2 [K07860]
  RAC3 (140897721): Ras-related C3 botulinum toxin substrate 3 [K07861]
  RAPGEF2 (140910488): Rap guanine nucleotide exchange factor 2 [K08018]
  NF1 (140899501): neurofibromin 1 [K08052]
  RASA2 (140917309): Ras GTPase-activating protein 2 [K08053]
  ARAF (140902356): A-Raf proto-oncogene serine/threonine-protein kinase [K08845; EC 2.7.11.1]
  AREG (140910121): amphiregulin [K09782]
  EREG (140910122): epiregulin [K09784]
  RASGRF2 (140911407): Ras-specific guanine nucleotide-releasing factor 2 [K12326]
  RASGRP2 (140914362): RAS guanyl-releasing protein 2 [K12361]
  RASGRP3 (140909349): RAS guanyl-releasing protein 3 [K12362]
  TGFB1 (140902054): transforming growth factor beta-1 [K13375]
  TGFB2 (140909484): transforming growth factor beta-2 [K13376]
  TGFB3 (140913225): transforming growth factor beta-3 [K13377]
  IGF2 (140912599): insulin-like growth factor 2 [K13769]
  140913609: cytosolic phospholipase A2 epsilon-like [K16342; EC 3.1.1.4]
  140913612: cytosolic phospholipase A2 epsilon-like [K16342; EC 3.1.1.4]
  140913863: cytosolic phospholipase A2 zeta-like [K16342; EC 3.1.1.4]
  140913865: cytosolic phospholipase A2 epsilon-like [K16342; EC 3.1.1.4]
  RPS6KA4 (140914278): ribosomal protein S6 kinase alpha-4 [K16510; EC 2.7.11.1]
  140901961: placenta growth factor [K16859]
  PGF (140913209): placenta growth factor [K16859]
  NFATC3 (140896196): nuclear factor of activated T-cells, cytoplasmic 3 [K17333]
  PDGFB (140904254): platelet-derived growth factor subunit B [K17386]
  MAP3K21 (140909251): mitogen-activated protein kinase kinase kinase MLK4 [K17534; EC 2.7.11.25]
  DUSP3 (140903926): dual specificity protein phosphatase 3 [K17614; EC 3.1.3.16, 3.1.3.48]
  PTPN5 (140913824): tyrosine-protein phosphatase non-receptor type 5 [K18018; EC 3.1.3.48]
  FGF1 (140915659): fibroblast growth factor 1 [K18496]
  FGF2 (140910362): fibroblast growth factor 2 [K18497]
  PRKCB (140918052): classical protein kinase C beta type [K19662; EC 2.7.11.13]
  PRKCG (140902188): classical protein kinase C gamma type [K19663; EC 2.7.11.13]
  DUSP10 (140909472): dual specificity protein phosphatase 10 [K20216; EC 3.1.3.16, 3.1.3.48]
  DUSP1 (140915696): dual specificity protein phosphatase 1 [K21278; EC 3.1.3.16, 3.1.3.48]
  DUSP6 (140905047): dual specificity protein phosphatase 6 [K21946; EC 3.1.3.16, 3.1.3.48]
  FGF23 (140905945): fibroblast growth factor 23 [K22428]
  FGF19 (140913847): fibroblast growth factor 19 [K22603]
  NRTN (140903060): neurturin [K25414]
  ARTN (140916383): artemin [K25415]
  PSPN (140900995): persephin [K25416]
